One subsystem of phaeogem Chordaria linearis, a genome-scale metabolic model of Chordaria linearis: 14 reactions and 22 genes.

1. S-adenosyl-L-methionine:tRNA (cytosine34-C5)-methyltransferase
   S-adenosyl-L-methionine + a cytosine34 in tRNA precursor -> S-adenosyl-L-homocysteine + a 5 methylcytosine34 in tRNA precursor + H+  (cytosol)
   Genes: (C_linearis_contig95_16968_1) or (C_linearis_contig17_4005_1) or (C_linearis_contig98_17129_1) or (C_linearis_contig72_14861_1)

2. S-adenosyl-L-methionine:tRNA (cytosine-C5)-methyltransferase
   S-adenosyl-L-methionine + a cytosine40 in tRNA precursor -> S-adenosyl-L-homocysteine + a 5 methylcytosine40 in tRNA precursor + H+  (cytosol)
   Genes: (C_linearis_contig98_17129_1) or (C_linearis_contig72_14861_1) or (C_linearis_contig95_16968_1)

3. S-adenosyl-L-methionine:tRNA (cytosine-C5)-methyltransferase
   S-adenosyl-L-methionine + a cytosine48 in tRNA -> S-adenosyl-L-homocysteine + a 5-methylcytosine48 in tRNA + H+  (cytosol)
   Genes: (C_linearis_contig95_16968_1) or (C_linearis_contig98_17129_1) or (C_linearis_contig72_14861_1)

4. S-adenosyl-L-methionine:tRNA (cytosine-C5)-methyltransferase
   S-adenosyl-L-methionine + a cytosine49 in tRNA -> S-adenosyl-L-homocysteine + a 5-methylcytosine49 in tRNA + H+  (cytosol)
   Genes: (C_linearis_contig98_17129_1) or (C_linearis_contig72_14861_1) or (C_linearis_contig95_16968_1)

5. S-adenosyl-L-methionine:tRNA (cytidine32/guanosine34-2'-O)-methyltransferase
   S-adenosyl-L-methionine + a guanosine34 in tRNA -> a 2'-O-methylguanosine34 in tRNA + S-adenosyl-L-homocysteine + H+  (cytosol)
   Genes: C_linearis_contig11_1364_1

6. N(2),N(2)-dimethylguanosine tRNA methyltransferase
   S-adenosyl-L-methionine + a guanine10 in tRNA -> an N2-methylguanine10 in tRNA + S-adenosyl-L-homocysteine + H+  (cytosol)
   Genes: (C_linearis_contig18_4169_1) or (C_linearis_contig19_4453_1)

7. S-adenosyl-L-methionine:tRNA (guanine26-N2)-dimethyltransferase
   S-adenosyl-L-methionine + a guanine26 in tRNA -> an N2-methylguanine26 in tRNA + S-adenosyl-L-homocysteine + H+  (cytosol)
   Genes: (C_linearis_contig116_1675_1) or (C_linearis_contig66_13885_1) or (C_linearis_contig19_4651_1) or (C_linearis_contig116_1676_1) or (C_linearis_contig19_4652_1) or (C_linearis_contig66_13885_1 and C_linearis_contig116_1675_1)

8. S-adenosyl-L-methionine:tRNA (guanine26-N2)-dimethyltransferase
   S-adenosyl-L-methionine + an N2-methylguanine26 in tRNA -> an N2dimethylguanine26 in tRNA + H+ + S-adenosyl-L-homocysteine  (cytosol)
   Genes: (C_linearis_contig66_13885_1) or (C_linearis_contig116_1675_1) or (C_linearis_contig66_13885_1 and C_linearis_contig116_1675_1) or (C_linearis_contig19_4652_1) or (C_linearis_contig19_4651_1) or (C_linearis_contig116_1676_1)

9. ABH8
   S-adenosyl-L-methionine + a carboxymethyluridine34 in tRNA -> a 5-(2-methoxy-2-oxoethyl)uridine34 in tRNA + S-adenosyl-L-homocysteine  (cytosol)
   Genes: (C_linearis_contig109_1121_1) or (C_linearis_contig82_16020_1) or (C_linearis_contig26_6596_1)

10. Gcd10p-Gcd14p
   S-adenosyl-L-methionine + an adenine58 in tRNA -> S-adenosyl-L-homocysteine + an N1-methyladenine58 in tRNA + H+  (cytosol)
   Genes: (C_linearis_contig51_11990_1) or (C_linearis_contig1_106_1) or (C_linearis_contig53_12182_1) or (C_linearis_contig59_12938_1)

11. S-adenosyl-L-methionine:tRNAPro/His/Gly(GCC) (cytidine/adenosine4-2'-O)-methyltransferase
   S-adenosyl-L-methionine + a cytidine4 in tRNAPro -> S-adenosyl-L-homocysteine + a 2'-O-methylcytidine4 in tRNAPro + H+  (cytosol)
   Genes: (C_linearis_contig40_10188_1) or (C_linearis_contig126_2142_1)

12. S-adenosyl-L-methionine:tRNAPro/His/Gly(GCC) (cytidine/adenosine4-2'-O)-methyltransferase
   S-adenosyl-L-methionine + a cytidine4 in tRNAGly -> S-adenosyl-L-homocysteine + a 2'-O-methylcytidine4 in tRNAGly (GCC) + H+  (cytosol)
   Genes: (C_linearis_contig126_2142_1) or (C_linearis_contig40_10188_1)

13. S-adenosyl-L-methionine:tRNAPro/His/Gly(GCC) (cytidine/adenosine4-2'-O)-methyltransferase
   S-adenosyl-L-methionine + an adenosine4 in tRNAHis -> H+ + S-adenosyl-L-homocysteine + a 2'-O-methyladenosine4 in tRNAHis  (cytosol)
   Genes: (C_linearis_contig40_10188_1) or (C_linearis_contig126_2142_1)

14. RXN-14517
   S-adenosyl-L-methionine + guanine37 in tRNAPhe -> an N1-methylguanine37 in tRNAPhe + S-adenosyl-L-homocysteine + H+  (cytosol)
   Genes: C_linearis_contig20_5023_1

Subsystem: tRNA methylation (yeast)